Glycerophospholipid metabolism in Proteus vulgaris FDAARGOS 556 (part 1 of 2)
Subsystem of AGORA2 Proteus vulgaris FDAARGOS 556, a genome-scale metabolic model of Proteus vulgaris FDAARGOS 556, version 2.01. It holds 184 reactions and 33 genes.
Reactions are grouped by the subsystem they have in other AGORA2 strains.

1. 1,3-propanediol dehydrogenase, reversible (13PPDHr), EC 1.1.1.202
   3-Hydroxypropanal + H+ + NADH ⇌ Propane-1,3-diol + NAD+  (cytoplasm)
   Genes: Proteus_vulgaris_FDAARGOS_556__.RAST.CDS.1322
   MetaNetX MNXR7174

2. 14-methyl-hexa-decanoyl-ACP[acyl-carrier-protein] transferase (AIHPDCOATA), EC 2.3.1.180
   14-methyl-hexa-decanoyl-ACP + CoA ⇌ acyl carrier protein + fa12coa,Anteiso-C17:0 CoA Anteisoheptadecanoyl-CoA  (cytoplasm)
   Genes: Proteus_vulgaris_FDAARGOS_556__.RAST.CDS.938
   MetaNetX MNXR53361

3. 2-methylbutanoyl-CoA[acyl-carrier-protein] transferase (2MBCOATA), EC 2.3.1.180
   2-methylbutanoyl-CoA(4-) + acyl carrier protein ⇌ 2-methylbutanoyl-ACP,2-methylbutyryl-ACP + CoA  (cytoplasm)
   Genes: Proteus_vulgaris_FDAARGOS_556__.RAST.CDS.938
   MetaNetX MNXR53357

4. 12-methyl-tetra-decanoyl-ACP[acyl-carrier-protein] transferase (AIPDCOATA), EC 2.3.1.180
   12-methyl-tetra-decanoyl-ACP + CoA ⇌ acyl carrier protein + fa4coa,Anteiso-C15:0 CoA Anteisopentadecanoyl-CoA  (cytoplasm)
   Genes: Proteus_vulgaris_FDAARGOS_556__.RAST.CDS.938
   MetaNetX MNXR53360

5. 2-methylpropionyl-CoA[acyl-carrier-protein] transferase (IBCOATA), EC 2.3.1.180
   acyl carrier protein + isobutyryl-CoA(4-) ⇌ 2-methylpropionyl-ACP,isobutyryl-ACP + CoA  (cytoplasm)
   Genes: Proteus_vulgaris_FDAARGOS_556__.RAST.CDS.938
   MetaNetX MNXR53359

6. 14-methyl-pentadecanoyl-ACP[acyl-carrier-protein] transferase (IHDCOATA), EC 2.3.1.180
   14-methyl-pentadecanoyl-ACP + CoA ⇌ acyl carrier protein + fa6coa,Iso-C16:0 CoA Isohexadecanoyl-CoA  (cytoplasm)
   Genes: Proteus_vulgaris_FDAARGOS_556__.RAST.CDS.938
   MetaNetX MNXR53365

7. 15-methyl-hexa-decanoyl-ACP[acyl-carrier-protein] transferase (IHPDCOATA), EC 2.3.1.180
   15-methyl-hexa-decanoyl-ACP + CoA ⇌ acyl carrier protein + fa11coa, Iso-C17:0 CoA Isoheptadecanoyl-CoA  (cytoplasm)
   Genes: Proteus_vulgaris_FDAARGOS_556__.RAST.CDS.938
   MetaNetX MNXR53363

8. 13-methyl-tetra-decanoyl-ACP[acyl-carrier-protein] transferase (IPDCOATA), EC 2.3.1.180
   13-methyl-tetra-decanoyl-ACP + CoA ⇌ acyl carrier protein + fa3coa,Iso-C15:0 CoA Isopentadecanoyl-CoA  (cytoplasm)
   Genes: Proteus_vulgaris_FDAARGOS_556__.RAST.CDS.938
   MetaNetX MNXR53362

9. 12-methyl-tridecanoyl-ACP[acyl-carrier-protein] transferase (ITDCOATA), EC 2.3.1.180
   12-methyl-tridecanoyl-ACP + CoA ⇌ acyl carrier protein + fa1coa,Iso-C14:0 CoA Isotetradecanoyl-CoA  (cytoplasm)
   Genes: Proteus_vulgaris_FDAARGOS_556__.RAST.CDS.938
   MetaNetX MNXR53364

10. 3-methylbutanoyl-CoA[acyl-carrier-protein] transferase (IVCOATA), EC 2.3.1.180
   acyl carrier protein + Isovaleryl-CoA ⇌ 3-methylbutanoyl-ACP,isovaleryl-ACP + CoA  (cytoplasm)
   Genes: Proteus_vulgaris_FDAARGOS_556__.RAST.CDS.938
   MetaNetX MNXR53358

11. hexadecanoyl-ACP[acyl-carrier-protein] transferase (PMTCOATA), EC 2.3.1.180
   CoA + Palmitoyl-ACP (n-C16:0ACP) ⇌ acyl carrier protein + Palmitoyl-CoA (n-C16:0CoA)  (cytoplasm)
   Genes: Proteus_vulgaris_FDAARGOS_556__.RAST.CDS.938
   MetaNetX MNXR78083

12. stearyl-ACP[acyl-carrier-protein] transferase (STCOATA), EC 2.3.1.180
   CoA + Octadecanoyl-ACP (n-C18:0ACP) ⇌ acyl carrier protein + Stearoyl-CoA (n-C18:0CoA)  (cytoplasm)
   Genes: Proteus_vulgaris_FDAARGOS_556__.RAST.CDS.938
   MetaNetX MNXR53368

13. tetradecanoyl-ACP[acyl-carrier-protein] transferase (TDCOATA), EC 2.3.1.180
   CoA + Myristoyl-ACP (n-C14:0ACP) ⇌ acyl carrier protein + Tetradecanoyl-CoA (n-C14:0CoA)  (cytoplasm)
   Genes: Proteus_vulgaris_FDAARGOS_556__.RAST.CDS.938
   MetaNetX MNXR53366

14. myristoyl-1-acylglycerol-3-phosphate O-acyltransferase (ACOAAGPAT140), EC 2.3.1.51
   1-tetradecanoyl-sn-glycerol 3-phosphate + Tetradecanoyl-CoA (n-C14:0CoA) → CoA + 1,2-ditetradecanoyl-sn-glycerol 3-phosphate  (cytoplasm)
   Genes: Proteus_vulgaris_FDAARGOS_556__.RAST.CDS.2647 or Proteus_vulgaris_FDAARGOS_556__.RAST.CDS.2780
   MetaNetX MNXR94333

15. CDP-diacylglycerol synthetase (n-C14:0) (DASYN140), EC 2.7.7.41
   CTP + H+ + 1,2-ditetradecanoyl-sn-glycerol 3-phosphate → CDP-1,2-ditetradecanoylglycerol + Diphosphate  (cytoplasm)
   Genes: Proteus_vulgaris_FDAARGOS_556__.RAST.CDS.2648 or Proteus_vulgaris_FDAARGOS_556__.RAST.CDS.2720
   MetaNetX MNXR82152

16. Phosphatidylglycerol synthase (n-C14:0) (PGSA140), EC 2.7.8.5
   CDP-1,2-ditetradecanoylglycerol + Glycerol 3-phosphate → CMP + H+ + Phosphatidylglycerophosphate (ditetradecanoyl, n-C14:0)  (cytoplasm)
   Genes: Proteus_vulgaris_FDAARGOS_556__.RAST.CDS.2646 or Proteus_vulgaris_FDAARGOS_556__.RAST.CDS.534 or Proteus_vulgaris_FDAARGOS_556__.RAST.CDS.1695
   MetaNetX MNXR69693

17. phosphatidylglycerol phosphate phosphatase (n-C14:0) (PGPP140), EC 3.1.3.27
   H2O + Phosphatidylglycerophosphate (ditetradecanoyl, n-C14:0) → Phosphatidylglycerol (ditetradecanoyl, n-C14:0) + phosphate  (cytoplasm)
   Genes: Proteus_vulgaris_FDAARGOS_556__.RAST.CDS.1285
   MetaNetX MNXR94243

18. myristoyl-cardiolipin synthase (CLPNS140), EC 2.7.8.-
   2 Phosphatidylglycerol (ditetradecanoyl, n-C14:0) ⇌ cardiolipin (tetratetradecanoyl, n-C14:0) + Glycerol  (cytoplasm)
   Genes: Proteus_vulgaris_FDAARGOS_556__.RAST.CDS.1254
   MetaNetX MNXR94338

19. palmitoyl-cardiolipin synthase (CLPNS160), EC 2.7.8.-
   2 Phosphatidylglycerol (dihexadecanoyl, n-C16:0) ⇌ cardiolipin (tetrahexadecanoyl, n-C16:0) + Glycerol  (cytoplasm)
   Genes: Proteus_vulgaris_FDAARGOS_556__.RAST.CDS.1254
   MetaNetX MNXR80553

20. stearoyl-cardiolipin synthase (CLPNS180), EC 2.7.8.-
   2 Phosphatidylglycerol (dioctadecanoyl, n-C18:0) ⇌ cardiolipin (tetraoctadecanoyl, n-C18:0) + Glycerol  (cytoplasm)
   Genes: Proteus_vulgaris_FDAARGOS_556__.RAST.CDS.1254
   MetaNetX MNXR80555

21. anteisopentadecanoyl-cardiolipin synthase (CLPNSAI15), EC 2.7.8.-
   2 Phosphatidylglycerol (12-methyl-tetradecanoyl, anteiso-C15) ⇌ cardiolipin (12-methyl-tetradecanoyl, anteiso-C15) + Glycerol  (cytoplasm)
   Genes: Proteus_vulgaris_FDAARGOS_556__.RAST.CDS.1254
   MetaNetX MNXR80560

22. anteisoheptadecanoyl-cardiolipin synthase (CLPNSAI17), EC 2.7.8.-
   2 Phosphatidylglycerol (14-methyl-hexadecanoyl, anteiso-C17) ⇌ cardiolipin (14-methyl-hexadecanoyl, anteiso-C17) + Glycerol  (cytoplasm)
   Genes: Proteus_vulgaris_FDAARGOS_556__.RAST.CDS.1254
   MetaNetX MNXR80557

23. isotetradecanoyl-cardiolipin synthase (CLPNSI14), EC 2.7.8.-
   2 Phosphatidylglycerol (12-methyltridecanoyl, iso-C14) ⇌ cardiolipin (12-methyl-tridecanoyl, iso-C14) + Glycerol  (cytoplasm)
   Genes: Proteus_vulgaris_FDAARGOS_556__.RAST.CDS.1254
   MetaNetX MNXR80558

24. isopentadecanoyl-cardiolipin synthase (CLPNSI15), EC 2.7.8.-
   2 Phosphatidylglycerol (13-methyltetradecanoyl, iso-C15) ⇌ cardiolipin (13-methyl-tetradecanoyl, iso-C15) + Glycerol  (cytoplasm)
   Genes: Proteus_vulgaris_FDAARGOS_556__.RAST.CDS.1254
   MetaNetX MNXR80559

25. isohexadecanoyl-cardiolipin synthase (CLPNSI16), EC 2.7.8.-
   2 Phosphatidylglycerol (14-methylpentadecanoyl, iso-C16) ⇌ cardiolipin (14-methyl-pentadecanoyl, iso-C16) + Glycerol  (cytoplasm)
   Genes: Proteus_vulgaris_FDAARGOS_556__.RAST.CDS.1254
   MetaNetX MNXR80561

26. isoheptadecanoyl-cardiolipin synthase (CLPNSI17), EC 2.7.8.-
   2 Phosphatidylglycerol (15-methyl-hexadecanoyl, iso-C17) ⇌ cardiolipin (15-methyl-hexadecanoyl, iso-C17) + Glycerol  (cytoplasm)
   Genes: Proteus_vulgaris_FDAARGOS_556__.RAST.CDS.1254
   MetaNetX MNXR80556

27. Glycerol dehydrogenase (GLYCDx), EC 1.1.1.6
   Glycerol + NAD+ → glycerone + H+ + NADH  (cytoplasm)
   Genes: Proteus_vulgaris_FDAARGOS_556__.RAST.CDS.3117 or Proteus_vulgaris_FDAARGOS_556__.RAST.CDS.3912
   MetaNetX MNXR69172

28. dihydroxyacetone kinase (DHAK), EC 2.7.1.29
   ATP + glycerone → ADP + Dihydroxyacetone phosphate + H+  (cytoplasm)
   Genes: Proteus_vulgaris_FDAARGOS_556__.RAST.CDS.1395 or Proteus_vulgaris_FDAARGOS_556__.RAST.CDS.1396
   MetaNetX MNXR1537

29. Alkaline Phosphatase (ALKP), EC 3.1.3.1
   Dihydroxyacetone phosphate + H2O → glycerone + phosphate  (cytoplasm)
   Genes: Proteus_vulgaris_FDAARGOS_556__.RAST.CDS.148 or Proteus_vulgaris_FDAARGOS_556__.RAST.CDS.407 or Proteus_vulgaris_FDAARGOS_556__.RAST.CDS.2879
   MetaNetX MNXR662

30. Glycerol-3-Phosphate Dehydrogenase (NAD) (G3PD1), EC 1.1.1.94
   Glycerol 3-phosphate + NAD+ ⇌ Dihydroxyacetone phosphate + H+ + NADH  (cytoplasm)
   Genes: Proteus_vulgaris_FDAARGOS_556__.RAST.CDS.3510
   MetaNetX MNXR2438

31. Glycerol Kinase (GLYK), EC 2.7.1.30
   ATP + Glycerol → ADP + Glycerol 3-phosphate + H+  (cytoplasm)
   Genes: Proteus_vulgaris_FDAARGOS_556__.RAST.CDS.3532
   Rhea 21647; KEGG R00847; MetaNetX MNXR100348

32. glycerol-3-phosphate acyltransferase (C12:0) (G3PAT120), EC 2.3.1.15
   Dodecanoyl-ACP (n-C12:0ACP) + Glycerol 3-phosphate → 1-acyl-sn-glycerol 3-phosphate(2-) + acyl carrier protein  (cytoplasm)
   Genes: Proteus_vulgaris_FDAARGOS_556__.RAST.CDS.3102 or (Proteus_vulgaris_FDAARGOS_556__.RAST.CDS.936 and Proteus_vulgaris_FDAARGOS_556__.RAST.CDS.2801)
   MetaNetX MNXR55513

33. 1-tetradecanoyl-sn-glycerol 3-phosphate O-acyltransferase (n-C12:0) (AGPAT120), EC 2.3.1.51
   1-acyl-sn-glycerol 3-phosphate(2-) + Dodecanoyl-ACP (n-C12:0ACP) → acyl carrier protein + 1,2-didodecanoyl-sn-glycerol 3-phosphate  (cytoplasm)
   Genes: Proteus_vulgaris_FDAARGOS_556__.RAST.CDS.2780 or Proteus_vulgaris_FDAARGOS_556__.RAST.CDS.2647
   MetaNetX MNXR68311

34. CDP-diacylglycerol synthetase (n-C12:0) (DASYN120), EC 2.7.7.41
   CTP + H+ + 1,2-didodecanoyl-sn-glycerol 3-phosphate → CDP-1,2-didodecanoylglycerol + Diphosphate  (cytoplasm)
   Genes: Proteus_vulgaris_FDAARGOS_556__.RAST.CDS.2720 or Proteus_vulgaris_FDAARGOS_556__.RAST.CDS.2648
   MetaNetX MNXR68647

35. Phosphatidylglycerol synthase (n-C12:0) (PGSA120), EC 2.7.8.5
   CDP-1,2-didodecanoylglycerol + Glycerol 3-phosphate → CMP + H+ + Phosphatidylglycerophosphate (didodecanoyl, n-C12:0)  (cytoplasm)
   Genes: Proteus_vulgaris_FDAARGOS_556__.RAST.CDS.534 or Proteus_vulgaris_FDAARGOS_556__.RAST.CDS.1695 or Proteus_vulgaris_FDAARGOS_556__.RAST.CDS.2646
   MetaNetX MNXR69692

36. phosphatidylglycerol phosphate phosphatase (n-C14:0) (PGPP120), EC 3.1.3.27
   H2O + Phosphatidylglycerophosphate (didodecanoyl, n-C12:0) → Phosphatidylglycerol (didodecanoyl, n-C12:0) + phosphate  (cytoplasm)
   Genes: Proteus_vulgaris_FDAARGOS_556__.RAST.CDS.1285
   MetaNetX MNXR69680

37. Phosphatidylserine syntase (n-C12:0) (PSSA120), EC 2.7.8.8
   CDP-1,2-didodecanoylglycerol + L-serine → CMP + H+ + phosphatidylserine (didodecanoyl, n-C12:0)  (cytoplasm)
   Genes: Proteus_vulgaris_FDAARGOS_556__.RAST.CDS.522
   MetaNetX MNXR69812

38. Phosphatidylserine decarboxylase (n-C12:0) (PSD120), EC 4.1.1.65
   H+ + phosphatidylserine (didodecanoyl, n-C12:0) → CO2 + phosphatidylethanolamine (didodecanoyl, n-C12:0)  (cytoplasm)
   Genes: Proteus_vulgaris_FDAARGOS_556__.RAST.CDS.3669
   MetaNetX MNXR84034

39. Lysophospholipase L1 (2-acylglycerophosphotidate, n-C12:0) (LPLIPAL1A120), EC 3.1.1.5
   1-acyl-sn-glycerol 3-phosphate(2-) + H2O → laurate + Glycerol 3-phosphate + H+  (cytoplasm)
   Genes: Proteus_vulgaris_FDAARGOS_556__.RAST.CDS.3660
   MetaNetX MNXR3269

40. glycerol-3-phosphate acyltransferase (C14:0) (G3PAT140), EC 2.3.1.15
   Glycerol 3-phosphate + Myristoyl-ACP (n-C14:0ACP) → 1-tetradecanoyl-sn-glycerol 3-phosphate + acyl carrier protein  (cytoplasm)
   Genes: Proteus_vulgaris_FDAARGOS_556__.RAST.CDS.3102 or (Proteus_vulgaris_FDAARGOS_556__.RAST.CDS.2801 and Proteus_vulgaris_FDAARGOS_556__.RAST.CDS.936)
   MetaNetX MNXR69065

41. 1-tetradecanoyl-sn-glycerol 3-phosphate O-acyltransferase (n-C14:0) (AGPAT140), EC 2.3.1.51
   1-tetradecanoyl-sn-glycerol 3-phosphate + Myristoyl-ACP (n-C14:0ACP) → acyl carrier protein + 1,2-ditetradecanoyl-sn-glycerol 3-phosphate  (cytoplasm)
   Genes: Proteus_vulgaris_FDAARGOS_556__.RAST.CDS.2780 or Proteus_vulgaris_FDAARGOS_556__.RAST.CDS.2647
   MetaNetX MNXR81582

42. Lysophospholipase L1 (2-acylglycerophosphotidate, n-C14:0) (LPLIPAL1A140), EC 3.1.1.5
   1-tetradecanoyl-sn-glycerol 3-phosphate + H2O → Glycerol 3-phosphate + H+ + tetradecanoate (n-C14:0)  (cytoplasm)
   Genes: Proteus_vulgaris_FDAARGOS_556__.RAST.CDS.3660
   MetaNetX MNXR3270

43. glycerol-3-phosphate acyltransferase (C14:1) (G3PAT141), EC 2.3.1.15
   Glycerol 3-phosphate + cis-tetradec-7-enoyl-[acyl-carrier protein] (n-C14:1) → 1-tetradec-7-enoyl-sn-glycerol 3-phosphate + acyl carrier protein  (cytoplasm)
   Genes: Proteus_vulgaris_FDAARGOS_556__.RAST.CDS.3102 or (Proteus_vulgaris_FDAARGOS_556__.RAST.CDS.2801 and Proteus_vulgaris_FDAARGOS_556__.RAST.CDS.936)
   MetaNetX MNXR69066

44. 1-tetradec-7-enoyl-sn-glycerol 3-phosphate O-acyltransferase (n-C14:1) (AGPAT141), EC 2.3.1.51
   1-tetradec-7-enoyl-sn-glycerol 3-phosphate + cis-tetradec-7-enoyl-[acyl-carrier protein] (n-C14:1) → acyl carrier protein + 1,2-ditetradec-7-enoyl-sn-glycerol 3-phosphate  (cytoplasm)
   Genes: Proteus_vulgaris_FDAARGOS_556__.RAST.CDS.2647 or Proteus_vulgaris_FDAARGOS_556__.RAST.CDS.2780
   MetaNetX MNXR68313

45. CDP-diacylglycerol synthetase (n-C14:1) (DASYN141), EC 2.7.7.41
   CTP + H+ + 1,2-ditetradec-7-enoyl-sn-glycerol 3-phosphate → CDP-1,2-ditetradec-7-enoylglycerol + Diphosphate  (cytoplasm)
   Genes: Proteus_vulgaris_FDAARGOS_556__.RAST.CDS.2720 or Proteus_vulgaris_FDAARGOS_556__.RAST.CDS.2648
   MetaNetX MNXR68649

46. Phosphatidylglycerol synthase (n-C14:1) (PGSA141), EC 2.7.8.5
   CDP-1,2-ditetradec-7-enoylglycerol + Glycerol 3-phosphate → CMP + H+ + Phosphatidylglycerophosphate (ditetradec-7-enoyl, n-C14:1)  (cytoplasm)
   Genes: Proteus_vulgaris_FDAARGOS_556__.RAST.CDS.534 or Proteus_vulgaris_FDAARGOS_556__.RAST.CDS.1695 or Proteus_vulgaris_FDAARGOS_556__.RAST.CDS.2646
   MetaNetX MNXR69694

47. phosphatidylglycerol phosphate phosphatase (n-C14:1) (PGPP141), EC 3.1.3.27
   H2O + Phosphatidylglycerophosphate (ditetradec-7-enoyl, n-C14:1) → Phosphatidylglycerol (ditetradec-7-enoyl, n-C14:1) + phosphate  (cytoplasm)
   Genes: Proteus_vulgaris_FDAARGOS_556__.RAST.CDS.1285
   MetaNetX MNXR94244

48. Phosphatidylserine syntase (n-C14:1) (PSSA141), EC 2.7.8.8
   CDP-1,2-ditetradec-7-enoylglycerol + L-serine → CMP + H+ + phosphatidylserine (ditetradec-7-enoyl, n-C14:1)  (cytoplasm)
   Genes: Proteus_vulgaris_FDAARGOS_556__.RAST.CDS.522
   MetaNetX MNXR69814

49. Phosphatidylserine decarboxylase (n-C14:1) (PSD141), EC 4.1.1.65
   H+ + phosphatidylserine (ditetradec-7-enoyl, n-C14:1) → CO2 + phosphatidylethanolamine (ditetradec-7-enoyl, n-C14:1)  (cytoplasm)
   Genes: Proteus_vulgaris_FDAARGOS_556__.RAST.CDS.3669
   MetaNetX MNXR94266

50. Lysophospholipase L1 (2-acylglycerophosphotidate, n-C14:1) (LPLIPAL1A141), EC 3.1.1.5
   1-tetradec-7-enoyl-sn-glycerol 3-phosphate + H2O → Glycerol 3-phosphate + H+ + tetradecenoate (n-C14:1)  (cytoplasm)
   Genes: Proteus_vulgaris_FDAARGOS_556__.RAST.CDS.3660
   MetaNetX MNXR69333

51. glycerol-3-phosphate acyltransferase (C16:0) (G3PAT160), EC 2.3.1.15
   Glycerol 3-phosphate + Palmitoyl-ACP (n-C16:0ACP) → 1-hexadecanoyl-sn-glycerol 3-phosphate + acyl carrier protein  (cytoplasm)
   Genes: Proteus_vulgaris_FDAARGOS_556__.RAST.CDS.3102 or (Proteus_vulgaris_FDAARGOS_556__.RAST.CDS.936 and Proteus_vulgaris_FDAARGOS_556__.RAST.CDS.2801)
   MetaNetX MNXR69067

52. palmitoyl-1-acylglycerol-3-phosphate O-acyltransferase (ACOAAGPAT160), EC 2.3.1.51
   1-hexadecanoyl-sn-glycerol 3-phosphate + Palmitoyl-CoA (n-C16:0CoA) → CoA + 1,2-dihexadecanoyl-sn-glycerol 3-phosphate  (cytoplasm)
   Genes: Proteus_vulgaris_FDAARGOS_556__.RAST.CDS.2647 or Proteus_vulgaris_FDAARGOS_556__.RAST.CDS.2780
   MetaNetX MNXR94332

53. CDP-diacylglycerol synthetase (n-C16:0) (DASYN160), EC 2.7.7.41
   CTP + H+ + 1,2-dihexadecanoyl-sn-glycerol 3-phosphate → CDP-1,2-dihexadecanoylglycerol + Diphosphate  (cytoplasm)
   Genes: Proteus_vulgaris_FDAARGOS_556__.RAST.CDS.2648 or Proteus_vulgaris_FDAARGOS_556__.RAST.CDS.2720
   MetaNetX MNXR82153

54. Phosphatidylglycerol synthase (n-C16:0) (PGSA160), EC 2.7.8.5
   CDP-1,2-dihexadecanoylglycerol + Glycerol 3-phosphate → CMP + H+ + Phosphatidylglycerophosphate (dihexadecanoyl, n-C16:0)  (cytoplasm)
   Genes: Proteus_vulgaris_FDAARGOS_556__.RAST.CDS.534 or Proteus_vulgaris_FDAARGOS_556__.RAST.CDS.1695 or Proteus_vulgaris_FDAARGOS_556__.RAST.CDS.2646
   MetaNetX MNXR69695

55. phosphatidylglycerol phosphate phosphatase (n-C16:0) (PGPP160), EC 3.1.3.27
   H2O + Phosphatidylglycerophosphate (dihexadecanoyl, n-C16:0) → Phosphatidylglycerol (dihexadecanoyl, n-C16:0) + phosphate  (cytoplasm)
   Genes: Proteus_vulgaris_FDAARGOS_556__.RAST.CDS.1285
   MetaNetX MNXR69683

56. Phosphatidylserine syntase (n-C16:0) (PSSA160), EC 2.7.8.8
   CDP-1,2-dihexadecanoylglycerol + L-serine → CMP + H+ + phosphatidylserine (dihexadecanoyl, n-C16:0)  (cytoplasm)
   Genes: Proteus_vulgaris_FDAARGOS_556__.RAST.CDS.522
   MetaNetX MNXR69815

57. Phosphatidylserine decarboxylase (n-C16:0) (PSD160), EC 4.1.1.65
   H+ + phosphatidylserine (dihexadecanoyl, n-C16:0) → CO2 + phosphatidylethanolamine (dihexadecanoyl, n-C16:0)  (cytoplasm)
   Genes: Proteus_vulgaris_FDAARGOS_556__.RAST.CDS.3669
   MetaNetX MNXR69804

58. 1-hexadecanoyl-sn-glycerol 3-phosphate O-acyltransferase (n-C16:0) (AGPAT160), EC 2.3.1.51
   1-hexadecanoyl-sn-glycerol 3-phosphate + Palmitoyl-ACP (n-C16:0ACP) → acyl carrier protein + 1,2-dihexadecanoyl-sn-glycerol 3-phosphate  (cytoplasm)
   Genes: Proteus_vulgaris_FDAARGOS_556__.RAST.CDS.2647 or Proteus_vulgaris_FDAARGOS_556__.RAST.CDS.2780
   MetaNetX MNXR81583

59. Lysophospholipase L1 (2-acylglycerophosphotidate, n-C16:0) (LPLIPAL1A160), EC 3.1.1.5
   1-hexadecanoyl-sn-glycerol 3-phosphate + H2O → Glycerol 3-phosphate + H+ + Hexadecanoate (n-C16:0)  (cytoplasm)
   Genes: Proteus_vulgaris_FDAARGOS_556__.RAST.CDS.3660
   MetaNetX MNXR69334

60. glycerol-3-phosphate acyltransferase (C16:1) (G3PAT161), EC 2.3.1.15
   Glycerol 3-phosphate + cis-hexadec-9-enoyl-[acyl-carrier protein] (n-C16:1) → 1-hexadec-9-enoyl-sn-glycerol 3-phosphate + acyl carrier protein  (cytoplasm)
   Genes: Proteus_vulgaris_FDAARGOS_556__.RAST.CDS.3102 or (Proteus_vulgaris_FDAARGOS_556__.RAST.CDS.2801 and Proteus_vulgaris_FDAARGOS_556__.RAST.CDS.936)
   MetaNetX MNXR82925

61. 1-hexadec-7-enoyl-sn-glycerol 3-phosphate O-acyltransferase (n-C16:1) (AGPAT161), EC 2.3.1.51
   1-hexadec-9-enoyl-sn-glycerol 3-phosphate + cis-hexadec-9-enoyl-[acyl-carrier protein] (n-C16:1) → acyl carrier protein + 1,2-dihexadec-9-enoyl-sn-glycerol 3-phosphate  (cytoplasm)
   Genes: Proteus_vulgaris_FDAARGOS_556__.RAST.CDS.2780 or Proteus_vulgaris_FDAARGOS_556__.RAST.CDS.2647
   MetaNetX MNXR81585

62. CDP-diacylglycerol synthetase (n-C16:1) (DASYN161), EC 2.7.7.41
   CTP + H+ + 1,2-dihexadec-9-enoyl-sn-glycerol 3-phosphate → CDP-1,2-dihexadec-9-enoylglycerol + Diphosphate  (cytoplasm)
   Genes: Proteus_vulgaris_FDAARGOS_556__.RAST.CDS.2648 or Proteus_vulgaris_FDAARGOS_556__.RAST.CDS.2720
   MetaNetX MNXR68652

63. Phosphatidylglycerol synthase (n-C16:1) (PGSA161), EC 2.7.8.5
   CDP-1,2-dihexadec-9-enoylglycerol + Glycerol 3-phosphate → CMP + H+ + Phosphatidylglycerophosphate (dihexadec-9-enoyl, n-C16:1)  (cytoplasm)
   Genes: Proteus_vulgaris_FDAARGOS_556__.RAST.CDS.534 or Proteus_vulgaris_FDAARGOS_556__.RAST.CDS.1695 or Proteus_vulgaris_FDAARGOS_556__.RAST.CDS.2646
   MetaNetX MNXR69697

64. phosphatidylglycerol phosphate phosphatase (n-C16:1) (PGPP161), EC 3.1.3.27
   H2O + Phosphatidylglycerophosphate (dihexadec-9-enoyl, n-C16:1) → Phosphatidylglycerol (dihexadec-9-enoyl, n-C16:1) + phosphate  (cytoplasm)
   Genes: Proteus_vulgaris_FDAARGOS_556__.RAST.CDS.1285
   MetaNetX MNXR69685

65. Phosphatidylserine syntase (n-C16:1) (PSSA161), EC 2.7.8.8
   CDP-1,2-dihexadec-9-enoylglycerol + L-serine → CMP + H+ + phosphatidylserine (dihexadec-9-enoyl, n-C16:1)  (cytoplasm)
   Genes: Proteus_vulgaris_FDAARGOS_556__.RAST.CDS.522
   MetaNetX MNXR69816

66. Phosphatidylserine decarboxylase (n-C16:1) (PSD161), EC 4.1.1.65
   H+ + phosphatidylserine (dihexadec-9-enoyl, n-C16:1) → CO2 + phosphatidylethanolamine (dihexadec-9enoyl, n-C16:1)  (cytoplasm)
   Genes: Proteus_vulgaris_FDAARGOS_556__.RAST.CDS.3669
   MetaNetX MNXR84036

67. Lysophospholipase L1 (2-acylglycerophosphotidate, n-C16:1) (LPLIPAL1A161), EC 3.1.1.5
   1-hexadec-9-enoyl-sn-glycerol 3-phosphate + H2O → Glycerol 3-phosphate + H+ + Hexadecenoate (n-C16:1)  (cytoplasm)
   Genes: Proteus_vulgaris_FDAARGOS_556__.RAST.CDS.3660
   MetaNetX MNXR80380

68. glycerol-3-phosphate acyltransferase (C18:0) (G3PAT180), EC 2.3.1.15
   Glycerol 3-phosphate + Octadecanoyl-ACP (n-C18:0ACP) → 1-octadecanoyl-sn-glycerol 3-phosphate + acyl carrier protein  (cytoplasm)
   Genes: Proteus_vulgaris_FDAARGOS_556__.RAST.CDS.3102 or (Proteus_vulgaris_FDAARGOS_556__.RAST.CDS.2801 and Proteus_vulgaris_FDAARGOS_556__.RAST.CDS.936)
   MetaNetX MNXR82926

69. stearoyl-1-acylglycerol-3-phosphate O-acyltransferase (ACOAAGPAT180), EC 2.3.1.51
   1-octadecanoyl-sn-glycerol 3-phosphate + Stearoyl-CoA (n-C18:0CoA) → CoA + 1,2-dioctadecanoyl-sn-glycerol 3-phosphate  (cytoplasm)
   Genes: Proteus_vulgaris_FDAARGOS_556__.RAST.CDS.2647 or Proteus_vulgaris_FDAARGOS_556__.RAST.CDS.2780
   MetaNetX MNXR94334

70. CDP-diacylglycerol synthetase (n-C18:0) (DASYN180), EC 2.7.7.41
   CTP + H+ + 1,2-dioctadecanoyl-sn-glycerol 3-phosphate → CDP-1,2-dioctadecanoylglycerol + Diphosphate  (cytoplasm)
   Genes: Proteus_vulgaris_FDAARGOS_556__.RAST.CDS.2720 or Proteus_vulgaris_FDAARGOS_556__.RAST.CDS.2648
   MetaNetX MNXR82154

71. Phosphatidylglycerol synthase (n-C18:0) (PGSA180), EC 2.7.8.5
   CDP-1,2-dioctadecanoylglycerol + Glycerol 3-phosphate → CMP + H+ + Phosphatidylglycerophosphate (dioctadecanoyl, n-C18:0)  (cytoplasm)
   Genes: Proteus_vulgaris_FDAARGOS_556__.RAST.CDS.1695 or Proteus_vulgaris_FDAARGOS_556__.RAST.CDS.534 or Proteus_vulgaris_FDAARGOS_556__.RAST.CDS.2646
   MetaNetX MNXR69698

72. phosphatidylglycerol phosphate phosphatase (n-C18:0) (PGPP180), EC 3.1.3.27
   H2O + Phosphatidylglycerophosphate (dioctadecanoyl, n-C18:0) → Phosphatidylglycerol (dioctadecanoyl, n-C18:0) + phosphate  (cytoplasm)
   Genes: Proteus_vulgaris_FDAARGOS_556__.RAST.CDS.1285
   MetaNetX MNXR69686

73. Phosphatidylserine syntase (n-C18:0) (PSSA180), EC 2.7.8.8
   CDP-1,2-dioctadecanoylglycerol + L-serine → CMP + H+ + phosphatidylserine (dioctadecanoyl, n-C18:0)  (cytoplasm)
   Genes: Proteus_vulgaris_FDAARGOS_556__.RAST.CDS.522
   MetaNetX MNXR69817

74. Phosphatidylserine decarboxylase (n-C18:0) (PSD180), EC 4.1.1.65
   H+ + phosphatidylserine (dioctadecanoyl, n-C18:0) → CO2 + phosphatidylethanolamine (dioctadecanoyl, n-C18:0)  (cytoplasm)
   Genes: Proteus_vulgaris_FDAARGOS_556__.RAST.CDS.3669
   MetaNetX MNXR69806

75. 1-octadecanoyl-sn-glycerol 3-phosphate O-acyltransferase (n-C18:0) (AGPAT180), EC 2.3.1.51
   1-octadecanoyl-sn-glycerol 3-phosphate + Octadecanoyl-ACP (n-C18:0ACP) → acyl carrier protein + 1,2-dioctadecanoyl-sn-glycerol 3-phosphate  (cytoplasm)
   Genes: Proteus_vulgaris_FDAARGOS_556__.RAST.CDS.2647 or Proteus_vulgaris_FDAARGOS_556__.RAST.CDS.2780
   MetaNetX MNXR81586

76. Lysophospholipase L1 (2-acylglycerophosphotidate, n-C18:0) (LPLIPAL1A180), EC 3.1.1.5
   1-octadecanoyl-sn-glycerol 3-phosphate + H2O → Glycerol 3-phosphate + H+ + octadecanoate (n-C18:0)  (cytoplasm)
   Genes: Proteus_vulgaris_FDAARGOS_556__.RAST.CDS.3660
   MetaNetX MNXR69336

77. glycerol-3-phosphate acyltransferase (C18:1) (G3PAT181), EC 2.3.1.15
   Glycerol 3-phosphate + cis-octadec-11-enoyl-[acyl-carrier protein] (n-C18:1) → 1-octadec-11-enoyl-sn-glycerol 3-phosphate + acyl carrier protein  (cytoplasm)
   Genes: Proteus_vulgaris_FDAARGOS_556__.RAST.CDS.3102 or (Proteus_vulgaris_FDAARGOS_556__.RAST.CDS.936 and Proteus_vulgaris_FDAARGOS_556__.RAST.CDS.2801)
   MetaNetX MNXR82928

78. 1-octadec-7-enoyl-sn-glycerol 3-phosphate O-acyltransferase (n-C18:1) (AGPAT181), EC 2.3.1.51
   1-octadec-11-enoyl-sn-glycerol 3-phosphate + cis-octadec-11-enoyl-[acyl-carrier protein] (n-C18:1) → acyl carrier protein + 1,2-dioctadec-11-enoyl-sn-glycerol 3-phosphate  (cytoplasm)
   Genes: Proteus_vulgaris_FDAARGOS_556__.RAST.CDS.2647 or Proteus_vulgaris_FDAARGOS_556__.RAST.CDS.2780
   MetaNetX MNXR81588

79. CDP-diacylglycerol synthetase (n-C18:1) (DASYN181), EC 2.7.7.41
   CTP + H+ + 1,2-dioctadec-11-enoyl-sn-glycerol 3-phosphate → CDP-1,2-dioctadec-11-enoylglycerol + Diphosphate  (cytoplasm)
   Genes: Proteus_vulgaris_FDAARGOS_556__.RAST.CDS.2648 or Proteus_vulgaris_FDAARGOS_556__.RAST.CDS.2720
   MetaNetX MNXR68654

80. Phosphatidylglycerol synthase (n-C18:1) (PGSA181), EC 2.7.8.5
   CDP-1,2-dioctadec-11-enoylglycerol + Glycerol 3-phosphate → CMP + H+ + Phosphatidylglycerophosphate (dioctadec-11-enoyl, n-C18:1)  (cytoplasm)
   Genes: Proteus_vulgaris_FDAARGOS_556__.RAST.CDS.1695 or Proteus_vulgaris_FDAARGOS_556__.RAST.CDS.534 or Proteus_vulgaris_FDAARGOS_556__.RAST.CDS.2646
   MetaNetX MNXR69699

81. phosphatidylglycerol phosphate phosphatase (n-C18:1) (PGPP181), EC 3.1.3.27
   H2O + Phosphatidylglycerophosphate (dioctadec-11-enoyl, n-C18:1) → Phosphatidylglycerol (dioctadec-11-enoyl, n-C18:1) + phosphate  (cytoplasm)
   Genes: Proteus_vulgaris_FDAARGOS_556__.RAST.CDS.1285
   MetaNetX MNXR69687

82. Phosphatidylserine syntase (n-C18:1) (PSSA181), EC 2.7.8.8
   CDP-1,2-dioctadec-11-enoylglycerol + L-serine → CMP + H+ + phosphatidylserine (dioctadec-11-enoyl, n-C18:1)  (cytoplasm)
   Genes: Proteus_vulgaris_FDAARGOS_556__.RAST.CDS.522
   MetaNetX MNXR69818

83. Phosphatidylserine decarboxylase (n-C18:1) (PSD181), EC 4.1.1.65
   H+ + phosphatidylserine (dioctadec-11-enoyl, n-C18:1) → CO2 + phosphatidylethanolamine (dioctadec-11-enoyl, n-C18:1)  (cytoplasm)
   Genes: Proteus_vulgaris_FDAARGOS_556__.RAST.CDS.3669
   MetaNetX MNXR69807

84. Lysophospholipase L1 (2-acylglycerophosphotidate, n-C18:1) (LPLIPAL1A181), EC 3.1.1.5
   1-octadec-11-enoyl-sn-glycerol 3-phosphate + H2O → Glycerol 3-phosphate + H+ + octadecenoate (n-C18:1)  (cytoplasm)
   Genes: Proteus_vulgaris_FDAARGOS_556__.RAST.CDS.3660
   MetaNetX MNXR69337

85. anteisopentadecanoyl-glycerol-3-phosphate O-acyltransferase (G3PATAI15), EC 2.3.1.15
   fa4coa,Anteiso-C15:0 CoA Anteisopentadecanoyl-CoA + Glycerol 3-phosphate + H+ → 1-anteisopentadecanoyl-sn-glycerol 3-phosphate (12-methyl-tetradecanoyl, anteiso-C15) + CoA  (cytoplasm)
   Genes: Proteus_vulgaris_FDAARGOS_556__.RAST.CDS.3102 or (Proteus_vulgaris_FDAARGOS_556__.RAST.CDS.2801 and Proteus_vulgaris_FDAARGOS_556__.RAST.CDS.936)
   MetaNetX MNXR28666

86. anteisopentadecanoyl-1-acylglycerol-3-phosphate O-acyltransferase (ACOAAGPATAI15), EC 2.3.1.51
   1-anteisopentadecanoyl-sn-glycerol 3-phosphate (12-methyl-tetradecanoyl, anteiso-C15) + fa4coa,Anteiso-C15:0 CoA Anteisopentadecanoyl-CoA → CoA + H+ + 1,2-dianteisopentadecanoyl-sn-glycerol 3-phosphate (12-methyl-tetradecanoyl, anteiso-C15)  (cytoplasm)
   Genes: Proteus_vulgaris_FDAARGOS_556__.RAST.CDS.2647 or Proteus_vulgaris_FDAARGOS_556__.RAST.CDS.2780
   MetaNetX MNXR28675

87. anteisopentadecanoyl-phosphatidate cytidylyltransferase (DASYNAI15), EC 2.7.7.41
   CTP + H+ + 1,2-dianteisopentadecanoyl-sn-glycerol 3-phosphate (12-methyl-tetradecanoyl, anteiso-C15) → CDP-1,2-dianteisopentadecanoylglycerol (12-methyl-tetradecanoyl, anteiso-C15) + Diphosphate  (cytoplasm)
   Genes: Proteus_vulgaris_FDAARGOS_556__.RAST.CDS.2720 or Proteus_vulgaris_FDAARGOS_556__.RAST.CDS.2648
   MetaNetX MNXR80505

88. anteisopentadecanoyl-CDPdiacylglycerolsn-glycerol-3-phosphate 3-phosphatidyltransferase (PGSAAI15), EC 2.7.8.5
   CDP-1,2-dianteisopentadecanoylglycerol (12-methyl-tetradecanoyl, anteiso-C15) + Glycerol 3-phosphate → CMP + H+ + Phosphatidylglycerophosphate (12-methyl-tetradecanoyl, anteiso-C15)  (cytoplasm)
   Genes: Proteus_vulgaris_FDAARGOS_556__.RAST.CDS.534 or Proteus_vulgaris_FDAARGOS_556__.RAST.CDS.1695 or Proteus_vulgaris_FDAARGOS_556__.RAST.CDS.2646
   MetaNetX MNXR28720

89. anteisopentadecanoyl-Phosphatidylglycerophosphate phosphohydrolase (PGPPAI15), EC 3.1.3.27
   H2O + Phosphatidylglycerophosphate (12-methyl-tetradecanoyl, anteiso-C15) → Phosphatidylglycerol (12-methyl-tetradecanoyl, anteiso-C15) + phosphate  (cytoplasm)
   Genes: Proteus_vulgaris_FDAARGOS_556__.RAST.CDS.1285
   MetaNetX MNXR28726

90. anteisopentadecanoyl-CDPdiacylglycerol-serine O-phosphatidyltransferase (PSSAAI15), EC 2.7.8.8
   CDP-1,2-dianteisopentadecanoylglycerol (12-methyl-tetradecanoyl, anteiso-C15) + L-serine → CMP + H+ + Phosphatidylserine (12-methyl-tetradecanoyl, anteiso-C15)  (cytoplasm)
   Genes: Proteus_vulgaris_FDAARGOS_556__.RAST.CDS.522
   MetaNetX MNXR28687

91. anteisopentadecanoyl-phosphatidylserine decarboxylase (PSDAI15), EC 4.1.1.65
   H+ + Phosphatidylserine (12-methyl-tetradecanoyl, anteiso-C15) → CO2 + Phosphatidylethanolamine (12-methyl-tetradecanoyl, anteiso-C15)  (cytoplasm)
   Genes: Proteus_vulgaris_FDAARGOS_556__.RAST.CDS.3669
   MetaNetX MNXR28693

92. anteisoheptadecanoyl-glycerol-3-phosphate O-acyltransferase (G3PATAI17), EC 2.3.1.15
   fa12coa,Anteiso-C17:0 CoA Anteisoheptadecanoyl-CoA + Glycerol 3-phosphate → 1-anteisoheptadecanoyl-sn-glycerol 3-phosphate (14-methyl-hexadecanoyl, anteiso-C17) + CoA  (cytoplasm)
   Genes: Proteus_vulgaris_FDAARGOS_556__.RAST.CDS.3102 or (Proteus_vulgaris_FDAARGOS_556__.RAST.CDS.936 and Proteus_vulgaris_FDAARGOS_556__.RAST.CDS.2801)
   MetaNetX MNXR28663

93. anteisoheptadecanoyl-1-acylglycerol-3-phosphate O-acyltransferase (ACOAAGPATAI17), EC 2.3.1.51
   1-anteisoheptadecanoyl-sn-glycerol 3-phosphate (14-methyl-hexadecanoyl, anteiso-C17) + fa12coa,Anteiso-C17:0 CoA Anteisoheptadecanoyl-CoA → CoA + 1,2-dianteisoheptadecanoyl-sn-glycerol 3-phosphate (14-methyl-hexadecanoyl, anteiso-C17)  (cytoplasm)
   Genes: Proteus_vulgaris_FDAARGOS_556__.RAST.CDS.2647 or Proteus_vulgaris_FDAARGOS_556__.RAST.CDS.2780
   MetaNetX MNXR28671

94. anteisoheptadecanoyl-phosphatidate cytidylyltransferase (DASYNAI17), EC 2.7.7.41
   CTP + H+ + 1,2-dianteisoheptadecanoyl-sn-glycerol 3-phosphate (14-methyl-hexadecanoyl, anteiso-C17) → CDP-1,2-dianteisoheptadecanoylglycerol (14-methyl-hexadecanoyl, anteiso-C17) + Diphosphate  (cytoplasm)
   Genes: Proteus_vulgaris_FDAARGOS_556__.RAST.CDS.2720 or Proteus_vulgaris_FDAARGOS_556__.RAST.CDS.2648
   MetaNetX MNXR80502